cycloartenol biosynthesis

Organism: Salvia miltiorrhiza Bunge
Source: RedsageCyc enzyme list, placed on PMN pathways by enzyme name (computationally predicted pathway/genome database)

Identifier: PWY-8028
Pathway class: Sterol Biosynthesis; Triterpenoid Biosynthesis
Linked pathways: cycloartenol -> ergosterol biosynthesis II; (3S)-2,3-epoxy-2,3-dihydrosqualene -> epoxysqualene biosynthesis
Evidence in the reference record: experimental
References: PMID 18154734

Summary (from the reference record of this pathway):
Oxidosqualene cyclases (OSCs) are among the most conserved sterol bosynthetic enzymes at the sequence level, and homologues have been detected in all species capable of sterol synthesis. There are two main types of sterols-producing OSCs based on the end product of the cyclization: EC 5.4.99.7, lanosterol synthase, which is found in animals, fungi, choanozoa, trypanosomatids, dinoflagellates, and some bacteria such as Methylococcus capsulatus; and EC 5.4.99.8, cycloartenol synthase, which is found in higher plants, red and green algae, amoebozoa, diatoms, euglenids, heterolobosea and some bacteria such as Stigmatella aurantiaca (see cycloartenol biosynthesis) [PMID 12519197, 24596261]. A rare third type is EC 5.4.99.47, parkeol synthase [PMID 21526825]. The reaction catalyzed by OSCs is remarkably complex [PMID 16754609]. The key steps in the cyclization include: 1. Positioning of squalene 2,3-epoxide in a prefolded configuration within the active site. 2. Protonation of the epoxide group by a catalytic acid. 3. Ring formation, during which cation intermediates are stabilized by cation–π interactions with aromatic residues of the active site, followed by migration of the cation out to C20. 4. Skeletal rearrangement via hydride- and methyl-shifts (largely spontaneous) as the proton migrates back to a region of high π-electron density around the B/C rings. 5. Deprotonation by basic residues to quench the final protosteryl cation; the position of the deprotonation determines the OSC product (lanosterol versus cycloartenol). It has been proposed that the ancestral sterol biosynthesis pathway produced cycloartenol as a final product, and that the evolution of the pathway beyond cycloartenol took place only as a result of the rising concentrations of oxygen in the atmosphere following the onset of photosynthesis [PMID 9383366].

Reactions in order:
1. (3S)-2,3-epoxy-2,3-dihydrosqualene => cycloartenol (EC 5.4.99.8; CYCLOARTENOL-SYNTHASE-RXN)
   enzyme: cycloartenol synthase, encoded by SMIL_00010230, SMIL_00014757, SMIL_00014758, SMIL_00019627

Genes (4): SMIL_00010230, SMIL_00014757, SMIL_00014758, SMIL_00019627
